Photosynthesis > photophosphorylation > photosystem II > photosynthetic acclimation > non-photochemical quenching (NPQ) > qE/qZ-type quenching > xanthophyll cycle > zeaxanthin epoxidase (ZEP)
Chenopodium quinoa, MapMan bin assignment (MapMan store resource 546)

Identifier: 1.1.1.5.3.1.2.2
Parent bin: Photosynthesis > photophosphorylation > photosystem II > photosynthetic acclimation > non-photochemical quenching (NPQ) > qE/qZ-type quenching > xanthophyll cycle

Genes assigned to this bin (2):
- aur62001926-ra
- aur62003884-ra
